Riboflavin biosynthesis in Allochromatium warmingii

Class: Cofactor biosynthesis. Proteins placed by automatic annotation (unreviewed entries).

Sub-pathway: 2-hydroxy-3-oxobutyl phosphate from D-ribulose 5-phosphate
Step 1 of 1: 3,4-dihydroxy-2-butanone-4-phosphate synthase (EC 4.1.99.12). Genes: ribB (SAMN05421644_14219, A0A1H3IDD8)
  D-ribulose 5-phosphate = (2S)-2-hydroxy-3-oxobutyl phosphate + formate + H(+) [RHEA:18457]

Sub-pathway: 5-amino-6-(D-ribitylamino)uracil from GTP
Step 2 of 4: diaminohydroxyphosphoribosylaminopyrimidine deaminase (EC 3.5.4.26); 5-amino-6-(5-phosphoribosylamino)uracil reductase (EC 1.1.1.193). Genes: SAMN05421644_10115 (A0A1H3AK76)
  2,5-diamino-6-hydroxy-4-(5-phosphoribosylamino)-pyrimidine + H2O + H(+) = 5-amino-6-(5-phospho-D-ribosylamino)uracil + NH4(+) [RHEA:21868]
  5-amino-6-(5-phospho-D-ribitylamino)uracil + NADP(+) = 5-amino-6-(5-phospho-D-ribosylamino)uracil + NADPH + H(+) [RHEA:17845]

Sub-pathway: riboflavin from 2-hydroxy-3-oxobutyl phosphate and 5-amino-6-(D-ribitylamino)uracil
Step 1 of 2: 6,7-dimethyl-8-ribityllumazine synthase (EC 2.5.1.78). Genes: ribH (SAMN05421644_14220, A0A1H3IE80)
  (2S)-2-hydroxy-3-oxobutyl phosphate + 5-amino-6-(D-ribitylamino)uracil = 6,7-dimethyl-8-(1-D-ribityl)lumazine + phosphate + 2 H2O + H(+) [RHEA:26152]
